Pantothenate/CoA biosynthesis in Capnocytophaga canimorsus Cc5

Genome GCF_000220625.1 (Bacteroidota); 6 of 13 orthologous groups present.

- PanB, Ketopantoate hydroxymethyltransferase (COG0413; EC 2.1.2.11): CCAN_RS03050 (WP_041913786.1, 272 aa)
  (6R)-5,10-methylene-5,6,7,8-tetrahydrofolate + 3-methyl-2-oxobutanoate + H2O = 2-dehydropantoate + (6S)-5,6,7,8-tetrahydrofolate
- PanD, Aspartate 1-decarboxylase (COG0853; EC 4.1.1.11): CCAN_RS03155 (WP_013996765.1, 116 aa)
  L-aspartate + H(+) = beta-alanine + CO2
- PanC, Pantothenate synthetase (pantoate--beta-alanine ligase, AMP-forming) (COG0414; EC 6.3.2.1): CCAN_RS03160 (WP_013996766.1, 298 aa)
  (R)-pantoate + beta-alanine + ATP = (R)-pantothenate + AMP + diphosphate + H(+)
- CoaBC, Phosphopantothenoylcysteine synthetase (COG0452; EC 4.1.1.36;EC 6.3.2.5): CCAN_RS04490 (WP_013997048.1, 397 aa)
  N-[(R)-4-phosphopantothenoyl]-L-cysteine + H(+) = (R)-4'-phosphopantetheine + CO2; (R)-4'-phosphopantothenate + L-cysteine + CTP = N-[(R)-4-phosphopantothenoyl]-L-cysteine + CMP + diphosphate + H(+)
- CoaD, Phosphopantetheine adenylyltransferase (COG0669; EC 2.7.7.3): CCAN_RS06530 (WP_013997489.1, 152 aa)
  (R)-4'-phosphopantetheine + ATP + H(+) = 3'-dephospho-CoA + diphosphate
- CoaE, Dephospho-CoA kinase (COG0237; EC 2.7.1.24): CCAN_RS04085 (WP_013996964.1, 194 aa)
  3'-dephospho-CoA + ATP = ADP + CoA + H(+)
Not found in this genome: PanE (COG1893), GadA (COG0076), aPPS (COG1701), CoaA (COG1072), PanK (COG5146), PoK (COG1829), CAB4 (COG1019)
